Pathway: Aminobenzoate degradation - Pseudarthrobacter chlorophenolicus
KEGG pathway ach00627
Organism: Pseudarthrobacter chlorophenolicus (Prokaryotes > Bacteria > Actinomycetota > Pseudarthrobacter)
The steps and any description are KEGG's general ones. This genome's genes are matched to them by orthology.
Class: Metabolism > Xenobiotics biodegradation and metabolism

Reactions:
* Benzoyl phosphate => Benzoate. Benzoyl phosphate + H2O <=> Benzoate + Orthophosphate (R01421, EC 3.6.1.7). Catalysed by acylphosphatase: Achl_0999.
* 4-Nitrophenol => 4-Nitrocatechol. 4-Nitrophenol + Oxygen + NADH + H+ <=> 4-Nitrocatechol + NAD+ + H2O (R03023, EC 1.14.13.29). Catalysed by 4-nitrophenol 2-monooxygenase / 4-nitrocatechol 4-monooxygenase, oxygenase component: Achl_4573.
* Phenol => Catechol. Phenol + Oxygen + NADPH + H+ <=> Catechol + NADP+ + H2O (R00815, EC 1.14.13.7). Catalysed by phenol 2-monooxygenase (NADPH): Achl_3607.
* Crotonoyl-CoA => (S)-3-Hydroxybutanoyl-CoA. (S)-3-Hydroxybutanoyl-CoA <=> Crotonoyl-CoA + H2O (R03026, EC 4.2.1.17). Catalysed by enoyl-CoA hydratase: Achl_0633.
* Benzamide => Benzoate. Benzamide + H2O <=> Benzoate + Ammonia (R05590, EC 3.5.1.4). Catalysed by amidase: Achl_0058, Achl_0280, Achl_1123.
* 2-Pyrone-4,6-dicarboxylate => (1E)-4-Oxobut-1-ene-1,2,4-tricarboxylate. 2-Pyrone-4,6-dicarboxylate + H2O <=> (1E)-4-Oxobut-1-ene-1,2,4-tricarboxylate (R04277, EC 3.1.1.57). Catalysed by 2-pyrone-4,6-dicarboxylate lactonase: Achl_3359.
